Pathway: bile acid biosynthetic pathway
Species: Pan paniscus
Database: Rat Genome Database Pathway Ontology annotations
Description: Those metabolic reactions involved in the biosynthesis of bile acids - any of the steroid carboxylic acids derived from cholesterol. Cholic and chenodeoxycholic acids are the primary bile acids and are formed in the liver. Secondary bile acids - deoxycholic and lithocholic - are formed from the primary bile acids through the action of intestinal bacteria. Bile acid also acts as a signal molecule via several nuclear receptors.
Identifier: PW:0000039
Parent terms: is a cholesterol metabolic pathway
Evidence codes: ISO sequence orthology

Genes annotated directly: ISO from SMPDB (17):
- CYP27A1 (cytochrome P450 family 27 subfamily A member 1)
- SLC27A5 (solute carrier family 27 member 5)
- CYP7A1 (cytochrome P450 family 7 subfamily A member 1)
- CH25H (cholesterol 25-hydroxylase)
- AKR1D1 (aldo-keto reductase family 1 member D1)
- CYP46A1 (cytochrome P450 family 46 subfamily A member 1)
- HSD3B7 (hydroxy-delta-5-steroid dehydrogenase, 3 beta- and steroid delta-isomerase 7)
- AKR1C4 (aldo-keto reductase family 1 member C4)
- AMACR (alpha-methylacyl-CoA racemase)
- ACOX2 (acyl-CoA oxidase 2)
- LIPA (lipase A, lysosomal acid type)
- CYP7B1 (cytochrome P450 family 7 subfamily B member 1)
- HSD17B4 (hydroxysteroid 17-beta dehydrogenase 4)
- CYP8B1 (cytochrome P450 family 8 subfamily B member 1)
- SCP2 (sterol carrier protein 2)
- CYP39A1 (cytochrome P450 family 39 subfamily A member 1)
- BAAT (bile acid-CoA:amino acid N-acyltransferase)
